Pathway: Glycosylphosphatidylinositol (GPI)-anchor biosynthesis - Primulina tabacum
KEGG pathway ptab00563
Organism: Primulina tabacum (Eukaryotes > Plants > Eudicots > African violet family)
Derived from the reference map by orthology, which does not show that the pathway is active here.
Only part of this genome's gene assignments is listed here.
Class: Metabolism > Glycan biosynthesis and metabolism

[GPI-anchor biosynthesis, core oligosaccharide (module M00065, partly present)]
1. 1-Phosphatidyl-D-myo-inositol => (GlcNAc)1 (Ino-P)1. UDP-N-acetyl-D-glucosamine + 1-Phosphatidyl-D-myo-inositol <=> UDP + G00143 (R05916, EC 2.4.1.198). Catalysed by phosphatidylinositol N-acetylglucosaminyltransferase subunit A: 142546238; phosphatidylinositol N-acetylglucosaminyltransferase subunit H: 142539792; phosphatidylinositol N-acetylglucosaminyltransferase subunit C: 142545965; phosphatidylinositol N-acetylglucosaminyltransferase subunit Q: 142529690; dolichol phosphate-mannose biosynthesis regulatory protein: 142518207.
2. (GlcNAc)1 (Ino-P)1 => (GlcN)1 (Ino-P)1. G00143 + H2O <=> G00144 + Acetate (R05917, EC 3.5.1.89). Catalysed by N-acetylglucosaminylphosphatidylinositol deacetylase: 142527185.
3. (GlcN)1 (Ino-P)1 => (GlcN)1 (Ino(acyl)-P)1. Reaction R05918.
4. (GlcN)1 (Ino(acyl)-P)1 => (GlcN)1 (Ino(acyl)-P)1 (Man)1. Dolichyl phosphate D-mannose + G00145 <=> Dolichyl phosphate + G00146 (R05919, EC 2.4.1.-). Catalysed by GPI mannosyltransferase 1 subunit M: 142546526; GPI mannosyltransferase 1 subunit X: 142527684.
5. (GlcN)1 (Ino(acyl)-P)1 (Man)1 <=> (GlcN)1 (Ino(acyl)-P)1 (Man)2. G00146 + Dolichyl phosphate D-mannose <=> G13128 + Dolichyl phosphate (R12350, EC 2.4.1.-). Catalysed by GPI mannosyltransferase 2: 142553235.
6. (GlcN)1 (Ino(acyl)-P)1 (Man)2 <=> (GlcN)1 (Ino(acyl)-P)1 (Man)2 (EtN)1 (P)1. G13128 + Phosphatidylethanolamine <=> G00148 + 1,2-Diacyl-sn-glycerol (R12351, EC 2.7.-.-). Catalysed by GPI ethanolamine phosphate transferase 1: 142549821.
7. (GlcN)1 (Ino(acyl)-P)1 (Man)2 (EtN)1 (P)1 => (GlcN)1 (Ino(acyl)-P)1 (Man)3 (EtN)1 (P)1. Dolichyl phosphate D-mannose + G00148 <=> Dolichyl phosphate + G00149 (R05922, EC 2.4.1.-). Catalysed by GPI mannosyltransferase 3: 142540776, 142549473.
8. (GlcN)1 (Ino(acyl)-P)1 (Man)3 (EtN)1 (P)1 => (GlcN)1 (Ino(acyl)-P)1 (Man)3 (EtN)2 (P)2. Phosphatidylethanolamine + G00149 <=> 1,2-Diacyl-sn-glycerol + G13044 (R08107, EC 2.7.-.-). Catalysed by GPI ethanolamine phosphate transferase 2/3 subunit F: 142529005.
9. (GlcN)1 (Ino(acyl)-P)1 (Man)3 (EtN)2 (P)2 => (GlcN)1 (Ino(acyl)-P)1 (Man)3 (EtN)3 (P)3. Phosphatidylethanolamine + G13044 <=> 1,2-Diacyl-sn-glycerol + G13152 (R12702, EC 2.7.-.-). Catalysed by GPI ethanolamine phosphate transferase 2/3 subunit F: 142529005.

[GPI-anchor remodeling (module M00983, partly present)]
1. C22970 => C22971. C22970 + H2O <=> C22971 + Hexadecanoic acid (R13398, EC 3.-.-.-). Catalysed by GPI inositol-deacylase: 142549872.
2. C22971 => C22963. C22971 + H2O <=> C22963 + Ethanolamine phosphate (R13399, EC 3.1.-.-). Catalysed by ethanolamine phosphate phosphodiesterase: 142542508.
3. C22963 => C22964. Reaction R13394.
4. C22964 => C22965. Reaction R13396.

[Further reactions]
  (GlcN)1 (Ino(acyl)-P)1 (Man)4 (EtN)1 (P)1 + Phosphatidylethanolamine => (GlcN)1 (Ino(acyl)-P)1 (Man)4 (EtN)2 (P)2. Phosphatidylethanolamine + G00140 <=> 1,2-Diacyl-sn-glycerol + G00141 (R05923, EC 2.7.-.-). Catalysed by GPI ethanolamine phosphate transferase 2/3 subunit F: 142529005.
  (GlcN)1 (Ino(acyl)-P)1 (Man)4 (EtN)2 (P)2 + Phosphatidylethanolamine => (GlcN)1 (Ino(acyl)-P)1 (Man)4 (EtN)3 (P)3. Phosphatidylethanolamine + G00141 <=> 1,2-Diacyl-sn-glycerol + G00151 (R05924, EC 2.7.-.-). Catalysed by GPI ethanolamine phosphate transferase 2/3 subunit F: 142529005.
  C22972 => Hexadecanoic acid + C22966. C22972 + H2O <=> C22966 + Hexadecanoic acid (R12687, EC 3.-.-.-). Catalysed by GPI inositol-deacylase: 142549872.
  Cerotoyl-CoA + C22967 => C22968. C22967 + Cerotoyl-CoA <=> C22968 + CoA (R13397). Catalysed by membrane-bound O-acyltransferase GUP1_2: 142553929.

[Other genes on the map]
  142505189: GPI-anchor transamidase subunit GAA1 [K05289]
  142527677: GPI-anchor transamidase subunit K [K05290]
  142550650: GPI-anchor transamidase subunit T [K05292]
  142518009: GPI-anchor transamidase subunit U [K05293]
